# Terpenoid backbone biosynthesis - Leisingera methylohalidivorans
KEGG pathway lmd00900
Organism: Leisingera methylohalidivorans (Prokaryotes > Bacteria > Alphaproteobacteria > Leisingera)
Projected from a reference pathway through KEGG orthologs, so not all of it need apply to this organism.
Class: Metabolism > Metabolism of terpenoids and polyketides

Terpenoids, also known as isoprenoids, are a large class of natural products consisting of isoprene (C5) units. There are two biosynthetic pathways, the mevalonate pathway and the non-mevalonate pathway or the MEP/DOXP pathway, for the terpenoid building blocks: isopentenyl diphosphate (IPP) and dimethylallyl diphosphate (DMAPP). The action of prenyltransferases then generates higher-order building blocks: geranyl diphosphate (GPP), farsenyl diphosphate (FPP), and geranylgeranyl diphosphate (GGPP), which are the precursors of monoterpenoids (C10), sesquiterpenoids (C15), and diterpenoids (C20), respectively. Condensation of these building blocks gives rise to the precursors of sterols (C30) and carotenoids (C40). The MEP/DOXP pathway is absent in higher animals and fungi, but in green plants the MEP/DOXP and mevalonate pathways co-exist in separate cellular compartments. The MEP/DOXP pathway, operating in the plastids, is responsible for the formation of essential oil monoterpenes and linalyl acetate, some sesquiterpenes, diterpenes, and carotenoids and phytol. The mevalonate pathway, operating in the cytosol, gives rise to triterpenes, sterols, and most sesquiterpenes.

C5 isoprenoid biosynthesis, non-mevalonate pathway (module M00096, complete in this genome)
(1) D-Glyceraldehyde 3-phosphate + Pyruvate <=> 1-Deoxy-D-xylulose 5-phosphate. Pyruvate + D-Glyceraldehyde 3-phosphate <=> 1-Deoxy-D-xylulose 5-phosphate + CO2 (R05636, EC 2.2.1.7). Catalysed by 1-deoxy-D-xylulose-5-phosphate synthase: METH_20485.
(2) 1-Deoxy-D-xylulose 5-phosphate => 2-C-Methyl-D-erythritol 4-phosphate. 2-C-Methyl-D-erythritol 4-phosphate + NADP+ <=> 1-Deoxy-D-xylulose 5-phosphate + NADPH + H+ (R05688, EC 1.1.1.267). Catalysed by 1-deoxy-D-xylulose-5-phosphate reductoisomerase: METH_10220.
(3) 2-C-Methyl-D-erythritol 4-phosphate => 4-(Cytidine 5'-diphospho)-2-C-methyl-D-erythritol. 2-C-Methyl-D-erythritol 4-phosphate + CTP <=> 4-(Cytidine 5'-diphospho)-2-C-methyl-D-erythritol + Diphosphate (R05633, EC 2.7.7.60). Catalysed by 2-C-methyl-D-erythritol 4-phosphate cytidylyltransferase / 2-C-methyl-D-erythritol 2,4-cyclodiphosphate synthase: METH_09925.
(4) 4-(Cytidine 5'-diphospho)-2-C-methyl-D-erythritol => 2-Phospho-4-(cytidine 5'-diphospho)-2-C-methyl-D-erythritol. 4-(Cytidine 5'-diphospho)-2-C-methyl-D-erythritol + ATP <=> 2-Phospho-4-(cytidine 5'-diphospho)-2-C-methyl-D-erythritol + ADP (R05634, EC 2.7.1.148). Catalysed by 4-diphosphocytidyl-2-C-methyl-D-erythritol kinase: METH_03130.
(5) 2-Phospho-4-(cytidine 5'-diphospho)-2-C-methyl-D-erythritol => 2-C-Methyl-D-erythritol 2,4-cyclodiphosphate. 2-Phospho-4-(cytidine 5'-diphospho)-2-C-methyl-D-erythritol <=> 2-C-Methyl-D-erythritol 2,4-cyclodiphosphate + CMP (R05637, EC 4.6.1.12). Catalysed by 2-C-methyl-D-erythritol 4-phosphate cytidylyltransferase / 2-C-methyl-D-erythritol 2,4-cyclodiphosphate synthase: METH_09925.
(6) 2-C-Methyl-D-erythritol 2,4-cyclodiphosphate => 1-Hydroxy-2-methyl-2-butenyl 4-diphosphate. 2-C-Methyl-D-erythritol 2,4-cyclodiphosphate + 2 Reduced ferredoxin <=> 1-Hydroxy-2-methyl-2-butenyl 4-diphosphate + H2O + 2 Oxidized ferredoxin (R08689, EC 1.17.7.1). Catalysed by (E)-4-hydroxy-3-methylbut-2-enyl-diphosphate synthase: METH_11535. Alternatively: 1-Hydroxy-2-methyl-2-butenyl 4-diphosphate + H2O + Oxidized flavodoxin <=> 2-C-Methyl-D-erythritol 2,4-cyclodiphosphate + Reduced flavodoxin (R10859, EC 1.17.7.3). Catalysed by (E)-4-hydroxy-3-methylbut-2-enyl-diphosphate synthase: METH_11535.
(7) 1-Hydroxy-2-methyl-2-butenyl 4-diphosphate => Isopentenyl diphosphate. 1-Hydroxy-2-methyl-2-butenyl 4-diphosphate + 2 Reduced ferredoxin + 2 H+ <=> Isopentenyl diphosphate + 2 Oxidized ferredoxin + H2O (R05884, EC 1.17.7.4). Catalysed by 4-hydroxy-3-methylbut-2-en-1-yl diphosphate reductase: ispH (METH_00720).
(8) Isopentenyl diphosphate <=> Dimethylallyl diphosphate (R01123, EC 5.3.3.2). Catalysed by isopentenyl-diphosphate Delta-isomerase: METH_18960.

C10-C20 isoprenoid biosynthesis, bacteria (module M00364, complete in this genome)
(1) Dimethylallyl diphosphate + Isopentenyl diphosphate => Geranyl diphosphate. Dimethylallyl diphosphate + Isopentenyl diphosphate <=> Diphosphate + Geranyl diphosphate (R01658, EC 2.5.1.1). Catalysed by farnesyl diphosphate synthase: METH_20490.
(2) Geranyl diphosphate + Isopentenyl diphosphate => trans,trans-Farnesyl diphosphate. Geranyl diphosphate + Isopentenyl diphosphate <=> Diphosphate + trans,trans-Farnesyl diphosphate (R02003, EC 2.5.1.10). Catalysed by farnesyl diphosphate synthase: METH_20490.
(3) trans,trans-Farnesyl diphosphate + Isopentenyl diphosphate => Geranylgeranyl diphosphate. Reaction R02061. No gene is listed for this step.

Further reactions
Acetyl-CoA <=> Acetoacetyl-CoA. 2 Acetyl-CoA <=> CoA + Acetoacetyl-CoA (R00238, EC 2.3.1.9). Catalysed by acetyl-CoA C-acetyltransferase: METH_03175, METH_21075, METH_19140, METH_07180.
1-Hydroxy-2-methyl-2-butenyl 4-diphosphate => Dimethylallyl diphosphate. Dimethylallyl diphosphate + 2 Oxidized ferredoxin + H2O <=> 1-Hydroxy-2-methyl-2-butenyl 4-diphosphate + 2 Reduced ferredoxin + 2 H+ (R08210, EC 1.17.7.4). Catalysed by 4-hydroxy-3-methylbut-2-en-1-yl diphosphate reductase: ispH.
trans,trans-Farnesyl diphosphate => di-trans,poly-cis-Undecaprenyl diphosphate. trans,trans-Farnesyl diphosphate + 8 Isopentenyl diphosphate <=> di-trans,poly-cis-Undecaprenyl diphosphate + 8 Diphosphate (R06447, EC 2.5.1.31). Catalysed by undecaprenyl diphosphate synthase: METH_10230.
trans,trans-Farnesyl diphosphate => all-trans-Octaprenyl diphosphate. trans,trans-Farnesyl diphosphate + 5 Isopentenyl diphosphate <=> all-trans-Octaprenyl diphosphate + 5 Diphosphate (R09248, EC 2.5.1.90). Catalysed by octaprenyl-diphosphate synthase: METH_03135.

Compounds on the reference map, across all species
Pyruvate; Acetyl-CoA; D-Glyceraldehyde 3-phosphate; Isopentenyl diphosphate; Dimethylallyl diphosphate; Acetoacetyl-CoA; Geranyl diphosphate; Geranylgeranyl diphosphate; (S)-3-Hydroxy-3-methylglutaryl-CoA; (R)-Mevalonate; trans,trans-Farnesyl diphosphate; (R)-5-Phosphomevalonate; (2E,6E)-Farnesol; (R)-5-Diphosphomevalonate; all-trans-Hexaprenyl diphosphate; cis-1,4-Polyisoprene; 2-trans,6-trans-Farnesal; all-trans-Nonaprenyl diphosphate; all-trans-Octaprenyl diphosphate; all-trans-Heptaprenyl diphosphate; Protein C-terminal S-farnesyl-L-cysteine; di-trans,poly-cis-Undecaprenyl diphosphate; Protein C-terminal S-farnesyl-L-cysteine methyl ester; Phytyl diphosphate; ditrans,polycis-Polyprenyl diphosphate; Polyprenol; 2-C-Methyl-D-erythritol 4-phosphate; 4-(Cytidine 5'-diphospho)-2-C-methyl-D-erythritol; 2-Phospho-4-(cytidine 5'-diphospho)-2-C-methyl-D-erythritol; 1-Deoxy-D-xylulose 5-phosphate; 2-C-Methyl-D-erythritol 2,4-cyclodiphosphate; 1-Hydroxy-2-methyl-2-butenyl 4-diphosphate; Isoprene; 2-cis,6-trans-Farnesyl diphosphate; all-trans-Decaprenyl diphosphate; trans,octacis-Decaprenyl diphosphate; Farnesylcysteine; 2-cis,6-cis-Farnesyl diphosphate; tritrans,heptacis-Undecaprenyl diphosphate; trans,polycis-Polyprenyl diphosphate; S-Farnesyl protein; trans,trans-Farnesyl phosphate; Isopentenyl phosphate; (R)-Mevalonate 3-phosphate; (R)-Mevalonate 3,5-bisphosphate; trans-Anhydromevalonate 5-phosphate

Modules complete in this genome
C10-C20 isoprenoid biosynthesis, bacteria (M00364)
C5 isoprenoid biosynthesis, non-mevalonate pathway (M00096)

Related pathways
Glycolysis / Gluconeogenesis; Ubiquinone and other terpenoid-quinone biosynthesis; Cysteine and methionine metabolism; Carotenoid biosynthesis
